One subsystem of EMBL GEMs Capnocytophaga gingivalis ATCC 33624, a genome-scale metabolic model of Capnocytophaga gingivalis ATCC 33624: 107 reactions and 81 genes.
The model file names no subsystems; reactions are grouped by the subsystem or pathway that their identifiers have in BiGG, VMH, KEGG or MetaCyc, so a group may be only a fragment of its pathway.

1. 4-amino-4-deoxychorismate synthase, EC 2.6.1.85
   Chorismate + L-Glutamine -> 4-amino-4-deoxychorismate + L-Glutamate  (cytosol)
   Genes: WP_002668417.1

2. 4-aminobenzoate synthase, EC 4.1.3.38
   4-amino-4-deoxychorismate -> 4-Aminobenzoate + H+ + Pyruvate  (cytosol)
   Genes: WP_002666392.1 or WP_002668417.1

3. Dihydropteroate synthase, EC 2.5.1.15
   4-Aminobenzoate + 6-hydroxymethyl-dihydropterin pyrophosphate -> Dihydropteroate + Diphosphate  (cytosol)
   Genes: WP_002668727.1

4. Dihydrofolate synthase, EC 6.3.2.17
   ATP + Dihydropteroate + L-Glutamate -> ADP + 7,8-Dihydrofolate + H+ + Phosphate  (cytosol)
   Genes: CGC50_RS09995

5. Dihydrofolate reductase, EC 1.5.1.3
   7,8-Dihydrofolate + H+ + NADPH <-> NADP+ + 5,6,7,8-Tetrahydrofolate  (cytosol)
   Genes: WP_002670343.1

6. 1-deoxy-D-xylulose 5-phosphate synthase, EC 2.2.1.7
   Glyceraldehyde 3-phosphate + H+ + Pyruvate -> CO2 + 1-deoxy-D-xylulose 5-phosphate  (cytosol)
   Genes: WP_002667051.1

7. 1-deoxy-D-xylulose reductoisomerase, EC 1.1.1.267
   1-deoxy-D-xylulose 5-phosphate + H+ + NADPH -> 2-C-methyl-D-erythritol 4-phosphate + NADP+  (cytosol)

8. 2-C-methyl-D-erythritol 4-phosphate cytidylyltransferase, EC 2.7.7.60
   2-C-methyl-D-erythritol 4-phosphate + CTP + H+ -> 4-(cytidine 5'-diphospho)-2-C-methyl-D-erythritol + Diphosphate  (cytosol)

9. 4-(cytidine 5'-diphospho)-2-C-methyl-D-erythritol kinase, EC 2.7.1.148
   4-(cytidine 5'-diphospho)-2-C-methyl-D-erythritol + ATP -> 2-phospho-4-(cytidine 5'-diphospho)-2-C-methyl-D-erythritol + ADP + H+  (cytosol)

10. 2-C-methyl-D-erythritol 2,4-cyclodiphosphate synthase, EC 4.6.1.12
   2-phospho-4-(cytidine 5'-diphospho)-2-C-methyl-D-erythritol -> 2-C-methyl-D-erythritol 2,4-cyclodiphosphate + CMP  (cytosol)

11. Pyridoxine 5'-phosphate synthase
   1-deoxy-D-xylulose 5-phosphate + NAD+ + O-Phospho-4-hydroxy-L-threonine -> CO2 + H+ + 2 H2O + NADH + Pyridoxine 5'-phosphate + Phosphate  (cytosol)
   Genes: WP_002667897.1 or (WP_002667897.1 and CGC50_RS04915)

12. Pyridoxine 5'-phosphate oxidase, EC 1.4.3.5
   O2 + Pyridoxine 5'-phosphate -> Hydrogen peroxide + Pyridoxal 5'-phosphate  (cytosol)
   Genes: pdxH

13. D-alanine transaminase
   D-Alanine + Pyridoxal 5'-phosphate -> Pyridoxamine 5'-phosphate + Pyruvate  (cytosol)
   Genes: WP_002665396.1

14. Hypothetical enyme, EC 3.1.3.74
   H2O + Pyridoxamine 5'-phosphate -> Phosphate + Pyridoxamine  (cytosol)

15. Pyridoxamine 5'-phosphate oxidase, EC 1.4.3.5
   H2O + O2 + Pyridoxamine 5'-phosphate -> Hydrogen peroxide + Ammonium + Pyridoxal 5'-phosphate  (cytosol)
   Genes: pdxH

16. Alanine transaminase
   L-Alanine + Pyridoxal 5'-phosphate -> Pyridoxamine 5'-phosphate + Pyruvate  (cytosol)
   Genes: WP_002665396.1

17. Pyridoxal 5-phosphate phosphatase, EC 3.1.3.74
   H2O + Pyridoxal 5'-phosphate -> Phosphate + Pyridoxal  (cytosol)
   Genes: WP_002669715.1

18. Pyridoxal kinase, EC 2.7.1.35
   ATP + Pyridoxal -> ADP + H+ + Pyridoxal 5'-phosphate  (cytosol)

19. Pyridoxine 5-phosphate phosphatase, EC 3.1.3.74
   H2O + Pyridoxine 5'-phosphate -> Phosphate + Pyridoxine  (cytosol)
   Genes: WP_002669715.1

20. Glutamyl-tRNA synthetase, EC 6.1.1.24
   ATP + L-Glutamate + TRNA (Glu) -> AMP + L-Glutamyl-tRNA(Glu) + Diphosphate  (cytosol)

21. Glutamyl-tRNA reductase, EC 1.2.1.70
   L-Glutamyl-tRNA(Glu) + H+ + NADPH -> L-Glutamate 1-semialdehyde + NADP+ + TRNA (Glu)  (cytosol)
   Genes: WP_040360354.1

22. Glutamate-1-semialdehyde aminotransferase, EC 5.4.3.8
   L-Glutamate 1-semialdehyde <-> 5-Amino-4-oxopentanoate  (cytosol)
   Genes: WP_002666856.1

23. Porphobilinogen synthase, EC 4.2.1.24
   2 5-Amino-4-oxopentanoate -> H+ + 2 H2O + Porphobilinogen  (cytosol)
   Genes: hemB

24. Hydroxymethylbilane synthase, EC 4.3.1.8
   H2O + 4 Porphobilinogen -> Hydroxymethylbilane + 4 Ammonium  (cytosol)
   Genes: WP_040359906.1

25. Uroporphyrinogen-III synthase, EC 4.2.1.75
   Hydroxymethylbilane -> H2O + Uroporphyrinogen III  (cytosol)
   Genes: WP_002665579.1 or CGC50_RS05285

26. Uroporphyrinogen decarboxylase (uroporphyrinogen III), EC 4.1.1.37
   4 H+ + Uroporphyrinogen III -> 4 CO2 + Coproporphyrinogen III  (cytosol)
   Genes: WP_002669197.1

27. Coproporphyrinogen oxidase (O2 required), EC 1.3.3.3
   Coproporphyrinogen III + 2 H+ + O2 -> 2 CO2 + 2 H2O + Protoporphyrinogen IX  (cytosol)
   Genes: WP_002667784.1

28. Protoporphyrinogen oxidase (aerobic), EC 1.3.3.4
   1.5 O2 + Protoporphyrinogen IX -> 3 H2O + Protoporphyrin  (cytosol)
   Genes: WP_002667608.1 or WP_002669212.1

29. Ferrochelatase, EC 4.99.1.1
   Fe2+ + Protoporphyrin -> 2 H+ + Protoheme  (cytosol)
   Genes: WP_002668713.1

30. Oxygen Independent coproporphyrinogen-III oxidase, EC 1.3.99.22
   2 S-Adenosyl-L-methionine + Coproporphyrinogen III -> 2 CO2 + 2 5'-Deoxyadenosine + 2 L-Methionine + Protoporphyrinogen IX  (cytosol)
   Genes: WP_002665942.1

31. 5'-deoxyadenosine nuclosidase
   5'-Deoxyadenosine + H2O -> 5'-deoxyribose + Adenine  (cytosol)
   Genes: WP_002665662.1

32. O-Phospho-4-hydroxy-L-threonine:2-oxoglutarate aminotransferase, EC 2.6.1.52
   L-Glutamate + 2-Oxo-3-hydroxy-4-phosphobutanoate <-> 2-Oxoglutarate + O-Phospho-4-hydroxy-L-threonine  (cytosol)

33. 2-oxoglutarate decarboxylase, EC 4.1.1.71
   2-Oxoglutarate + H+ + Thiamine diphosphate -> CO2 + Succinate semialdehyde-thiamin diphosphate anion  (cytosol)
   Genes: WP_040360335.1

34. 2-succinyl-6-hydroxy-2,4-cyclohexadiene 1-carboxylate synthase
   Isochorismate + Succinate semialdehyde-thiamin diphosphate anion -> 2-Succinyl-6-hydroxy-2,4-cyclohexadiene-1-carboxylate + Pyruvate + Thiamine diphosphate  (cytosol)
   Genes: WP_040360335.1

35. O-succinylbenzoate-CoA synthase, EC 4.2.1.113
   2-Succinyl-6-hydroxy-2,4-cyclohexadiene-1-carboxylate -> H2O + O-Succinylbenzoate  (cytosol)
   Genes: WP_040359350.1

36. O-succinylbenzoate-CoA ligase, EC 6.2.1.26
   ATP + CoA + O-Succinylbenzoate -> AMP + Diphosphate + O-Succinylbenzoyl-CoA  (cytosol)
   Genes: WP_002670260.1

37. Naphthoate synthase, EC 4.1.3.36
   O-Succinylbenzoyl-CoA -> CoA + 1,4-Dihydroxy-2-naphthoate  (cytosol)
   Genes: WP_002668300.1

38. 1,4-dihydroxy-2-naphthoate octaprenyltransferase
   1,4-Dihydroxy-2-naphthoate + All-trans-Octaprenyl diphosphate -> 2-Demethylmenaquinone 8 + CO2 + H+ + Diphosphate  (cytosol)
   Genes: WP_002670019.1

39. S-adenosylmethione:2-demethylmenaquinone methyltransferase
   2-Demethylmenaquinone 8 + S-Adenosyl-L-methionine -> S-Adenosyl-L-homocysteine + H+ + Menaquinone 8  (cytosol)
   Genes: WP_002667748.1

40. 1,4-dihydroxy-2-naphthoate octaprenyltransferase, EC 2.5.1.74
   1,4-Dihydroxy-2-naphthoate + H+ + All-trans-Octaprenyl diphosphate -> 2-Demethylmenaquinol 8 + CO2 + Diphosphate  (cytosol)
   Genes: WP_002670019.1

41. S-adenosylmethione:2-demthylmenaquinole methyltransferase (menaquinone 8), EC 2.1.1.163
   2-Demethylmenaquinol 8 + S-Adenosyl-L-methionine -> S-Adenosyl-L-homocysteine + H+ + Menaquinol 8  (cytosol)
   Genes: WP_002667748.1 or WP_002668707.1 or WP_002669041.1

42. 2-succinyl-5-enolpyruvyl-6-hydroxy-3-cyclohexene-1-carboxylate synthase, EC 2.2.1.9
   2-Oxoglutarate + H+ + Isochorismate -> 2-succinyl-5-enolpyruvyl-6-hydroxy-3-cyclohexene-1-carboxylate + CO2  (cytosol)
   Genes: WP_040360335.1

43. 2-succinyl-6-hydroxy-2,4-cyclohexadiene 1-carboxylate synthase, EC 4.2.99.20
   2-succinyl-5-enolpyruvyl-6-hydroxy-3-cyclohexene-1-carboxylate -> 2-Succinyl-6-hydroxy-2,4-cyclohexadiene-1-carboxylate + Pyruvate  (cytosol)

44. 4-Hydroxy-L-threonine synthase, EC 4.2.3.1
   H2O + O-Phospho-4-hydroxy-L-threonine -> 4-Hydroxy-L-threonine + Phosphate  (cytosol)
   Genes: WP_002670352.1

45. 4-Hydroxy-L-threonine kinase, EC 2.7.1
   4-Hydroxy-L-threonine + ATP -> ADP + H+ + O-Phospho-4-hydroxy-L-threonine  (cytosol)
   Genes: WP_002670230.1

46. Aspartate 1-decarboxylase, EC 4.1.1.15
   L-Aspartate + H+ -> Beta-Alanine + CO2  (cytosol)
   Genes: panD

47. Pantothenate synthase, EC 6.3.2.1
   Beta-Alanine + ATP + (R)-Pantoate -> AMP + H+ + (R)-Pantothenate + Diphosphate  (cytosol)
   Genes: WP_002667156.1

48. Pantothenate kinase, EC 2.7.1.33
   ATP + (R)-Pantothenate -> D-4'-Phosphopantothenate + ADP + H+  (cytosol)
   Genes: WP_002665599.1 or WP_002668292.1

49. Phosphopantothenate-cysteine ligase, EC 6.3.2.5
   D-4'-Phosphopantothenate + CTP + L-Cysteine -> N-((R)-4-Phosphopantothenoyl)-L-cysteine + CMP + H+ + Diphosphate  (cytosol)
   Genes: WP_002667595.1

50. Phosphopantothenoylcysteine decarboxylase, EC 4.1.1.36
   N-((R)-4-Phosphopantothenoyl)-L-cysteine + H+ -> CO2 + Pantetheine 4'-phosphate  (cytosol)
   Genes: WP_002667595.1

51. Pantetheine-phosphate adenylyltransferase, EC 2.7.7.3
   ATP + H+ + Pantetheine 4'-phosphate -> Dephospho-CoA + Diphosphate  (cytosol)
   Genes: coaD

52. Dephospho-CoA kinase, EC 2.7.1.24
   ATP + Dephospho-CoA -> ADP + CoA + H+  (cytosol)

53. Biotin synthase (ala-L producing)
   L-Cysteine + Dethiobiotin -> L-Alanine + Biotin + 2 H+  (cytosol)
   Genes: WP_002669371.1

54. Biotin synthase, EC 2.8.1.6
   Dethiobiotin + 2 Sulfur <-> Biotin + Hydrogen sulfide  (cytosol)

55. Biotin synthase, EC 2.8.1.6
   S-Adenosyl-L-methionine + Dethiobiotin + Sulfur -> Biotin + 5'-Deoxyadenosine + H+ + L-Methionine  (cytosol)
   Genes: WP_002669371.1

56. 3,4-Dihydroxy-2-butanone-4-phosphate synthase, EC 4.1.99.12
   D-Ribulose 5-phosphate -> 3,4-dihydroxy-2-butanone 4-phosphate + Formate + H+  (cytosol)
   Genes: WP_002665448.1

57. Riboflavin synthase, EC 2.5.1.78
   4-(1-D-Ribitylamino)-5-aminouracil + 3,4-dihydroxy-2-butanone 4-phosphate -> 6,7-Dimethyl-8-(1-D-ribityl)lumazine + 2 H2O + Phosphate  (cytosol)
   Genes: WP_002667758.1 or (WP_002667758.1 and WP_002670030.1)

58. Riboflavin synthase, EC 2.5.1.9
   2 6,7-Dimethyl-8-(1-D-ribityl)lumazine -> 4-(1-D-Ribitylamino)-5-aminouracil + Riboflavin  (cytosol)
   Genes: WP_002670030.1 or (WP_002667758.1 and WP_002670030.1)

59. Riboflavin kinase, EC 2.7.1.26
   ATP + Riboflavin -> ADP + FMN + H+  (cytosol)
   Genes: WP_002666910.1

60. FMN adenylyltransferase, EC 2.7.7.2
   ATP + FMN + H+ -> FAD + Diphosphate  (cytosol)
   Genes: WP_002666910.1

61. 1-hydroxy-2-methyl-2-(E)-butenyl 4-diphosphate reductase (dmpp), EC 1.17.1.2
   H+ + 1-hydroxy-2-methyl-2-(E)-butenyl 4-diphosphate + NADH -> Dimethylallyl diphosphate + H2O + NAD+  (cytosol)
   Genes: WP_002670473.1

62. Dimethylallyltranstransferase, EC 2.5.1.1
   Dimethylallyl diphosphate + Isopentenyl diphosphate -> Geranyl diphosphate + Diphosphate  (cytosol)
   Genes: WP_002668783.1 or WP_002670767.1

63. Geranyltranstransferase, EC 2.5.1.10
   Geranyl diphosphate + Isopentenyl diphosphate -> Farnesyl diphosphate + Diphosphate  (cytosol)
   Genes: WP_002668783.1 or WP_002670767.1

64. Octaprenyl pyrophosphate synthase, EC 2.5.1.90
   Farnesyl diphosphate + 5 Isopentenyl diphosphate -> All-trans-Octaprenyl diphosphate + 5 Diphosphate  (cytosol)
   Genes: WP_002668783.1

65. Undecaprenyl diphosphate synthase, EC 2.5.1, 2.5.1.31, 2.5.1.
   Farnesyl diphosphate + 8 Isopentenyl diphosphate -> 8 Diphosphate + Undecaprenyl diphosphate  (cytosol)
   Genes: WP_002669331.1

66. Isopentenyl-diphosphate D-isomerase, EC 5.3.3.2
   Isopentenyl diphosphate <-> Dimethylallyl diphosphate  (cytosol)
   Genes: WP_002670053.1

67. Erythrose 4-phosphate dehydrogenase, EC 1.2.1.72
   D-Erythrose 4-phosphate + H2O + NAD+ <-> 4-Phospho-D-erythronate + 2 H+ + NADH  (cytosol)
   Genes: gap

68. Erythronate 4-phosphate (4per) dehydrogenase, EC 1.1.1.290
   4-Phospho-D-erythronate + NAD+ <-> H+ + NADH + 2-Oxo-3-hydroxy-4-phosphobutanoate  (cytosol)
   Genes: WP_002665755.1

69. GDP diphosphokinase, EC 2.7.6.5
   ATP + GDP -> AMP + H+ + Guanosine 3',5'-bis(diphosphate)  (cytosol)
   Genes: WP_002665437.1

70. Guanosine-3',5'-bis(diphosphate) 3'-diphosphatase, EC 3.1.7.2
   H2O + Guanosine 3',5'-bis(diphosphate) -> GDP + Diphosphate  (cytosol)
   Genes: WP_002668389.1

71. Glutathione oxidoreductase, EC 1.8.1.7
   Oxidized glutathione + H+ + NADPH <-> 2 Reduced glutathione + NADP+  (cytosol)

72. Glutathione hydralase (periplasmic), EC 3.4.19, 3.4.19.13
   Reduced glutathione + H2O -> Cys-Gly + L-Glutamate  (periplasm)
   Genes: WP_002668658.1

73. GTP cyclohydrolase I, EC 3.5.4.16
   GTP + H2O -> 2-Amino-4-hydroxy-6-(erythro-1,2,3-trihydroxypropyl)dihydropteridine triphosphate + Formate + H+  (cytosol)
   Genes: WP_002670425.1

74. Dihydroneopterin triphosphate pyrophosphatase, EC 3.6.1.67
   2-Amino-4-hydroxy-6-(erythro-1,2,3-trihydroxypropyl)dihydropteridine triphosphate + H2O -> Dihydroneopterin monophosphate + H+ + Diphosphate  (cytosol)
   Genes: WP_002666130.1 or CGC50_RS06845 or WP_002667940.1

75. Dihydroneopterin monophosphate dephosphorylase, EC 3.6.1.-
   Dihydroneopterin monophosphate + H2O -> Dihydroneopterin + Phosphate  (cytosol)
   Genes: WP_002666130.1 or CGC50_RS06845 or WP_002667940.1

76. Dihydroneopterin aldolase reversible, EC 4.1.2.25
   Dihydroneopterin <-> 6-hydroxymethyl dihydropterin + Glycolaldehyde  (cytosol)
   Genes: fsa or WP_002669008.1

77. 6-hydroxymethyl-dihydropterin pyrophosphokinase, EC 2.7.6.3
   6-hydroxymethyl dihydropterin + ATP -> 6-hydroxymethyl-dihydropterin pyrophosphate + AMP + H+  (cytosol)

78. GTP cyclohydrolase II (25drapp), EC 3.5.4.25
   GTP + 3 H2O -> 2,5-Diamino-6-(ribosylamino)-4-(3H)-pyrimidinone 5'-phosphate + Formate + 2 H+ + Diphosphate  (cytosol)
   Genes: WP_002665448.1

79. Diaminohydroxyphosphoribosylaminopryrimidine deaminase (25drapp), EC 3.5.4.26
   2,5-Diamino-6-(ribosylamino)-4-(3H)-pyrimidinone 5'-phosphate + H+ + H2O -> 5-Amino-6-(5'-phosphoribosylamino)uracil + Ammonium  (cytosol)
   Genes: WP_002668176.1

80. 5-amino-6-(5-phosphoribosylamino)uracil reductase, EC 1.1.1.193
   5-Amino-6-(5'-phosphoribosylamino)uracil + H+ + NADPH -> 5-Amino-6-(5'-phosphoribitylamino)uracil + NADP+  (cytosol)
   Genes: WP_002668176.1 or (WP_002667758.1 and WP_002670030.1)

81. Pyrimidine phosphatase, EC 3.1.3.-
   5-Amino-6-(5'-phosphoribitylamino)uracil + H2O -> 4-(1-D-Ribitylamino)-5-aminouracil + Phosphate  (cytosol)
   Genes: WP_002667758.1 and WP_002670030.1

82. GTP diphosphokinase, EC 2.7.6.5
   ATP + GTP -> AMP + Guanosine 3'-diphosphate 5'-triphosphate + H+  (cytosol)
   Genes: WP_002665437.1

83. Guanosine 3'-diphosphate 5'-triphosphate 3'-diphosphatase, EC 3.1.7.2
   Guanosine 3'-diphosphate 5'-triphosphate + H2O -> GTP + Diphosphate  (cytosol)
   Genes: WP_002668389.1

84. Isochorismate synthase, EC 5.4.4.2
   Chorismate <-> Isochorismate  (cytosol)
   Genes: WP_002666206.1

85. 1-hydroxy-2-methyl-2-(E)-butenyl 4-diphosphate reductase (ipdp), EC 1.17.1.2
   H+ + 1-hydroxy-2-methyl-2-(E)-butenyl 4-diphosphate + NADH -> H2O + Isopentenyl diphosphate + NAD+  (cytosol)
   Genes: WP_002670473.1

86. Lipoyl(octanoyl) transferase
   H+ + Octanoyl-ACP (n-C8:0ACP) -> Acyl carrier protein + Octanoate (protein bound)  (cytosol)
   Genes: WP_002667785.1

87. Lipoate synthase
   [4Fe-4S] iron-sulfur cluster + 2 S-Adenosyl-L-methionine + H+ + NAD+ + Octanoate (protein bound) -> [2Fe-2S] iron-sulfur cluster + 2 5'-Deoxyadenosine + 2 Fe2+ + Lipoate (protein bound) + 2 L-Methionine + NADH  (cytosol)
   Genes: WP_002665751.1

88. Biotin synthase
   [2Fe-2S] iron-sulfur cluster + S-Adenosyl-L-methionine + Dethiobiotin -> [2Fe-1S] desulfurated iron-sulfur cluster + Biotin + 5'-Deoxyadenosine + H+ + L-Methionine  (cytosol)
   Genes: WP_002669371.1

89. ISC [2Fe-2S] regeneration
   [2Fe-1S] desulfurated iron-sulfur cluster + IscS with bound sulfur + IscU scaffold protein -> 4 H+ + IscS sulfur acceptor protein + IscU with bound [2Fe-2S] cluster  (cytosol)

90. ISC Cysteine desulfuration
   L-Cysteine + IscS sulfur acceptor protein -> L-Alanine + IscS with bound sulfur  (cytosol)
   Genes: WP_002666167.1

91. ISC [2Fe-2S] Transfer
   4 H+ + IscU with bound [2Fe-2S] cluster -> [2Fe-2S] iron-sulfur cluster + IscU scaffold protein  (cytosol)

92. SUF [2Fe-2S] regeneration
   [2Fe-1S] desulfurated iron-sulfur cluster + ATP + H2O + SufBCD scaffold complex + SufSE with bound sulfur -> ADP + 5 H+ + Phosphate + SufBCD with bound [2Fe-2S] cluster + SufSE sulfur acceptor complex  (cytosol)
   Genes: WP_002665621.1 and sufC and WP_002665947.1 and WP_002666203.1 and WP_002669435.1

93. SUF [2Fe-2S] Synthesis II
   ATP + FADH2 + 2 Fe2+ + H2O + SufBCD with bound [2Fe-2S] cluster + 2 SufSE with bound sulfur -> ADP + FAD + 7 H+ + Phosphate + SufBCD with two bound [2Fe-2S] clusters + 2 SufSE sulfur acceptor complex  (cytosol)

94. SUF [4Fe-4S] Reduction
   FADH2 + 2 H+ + SufBCD with two bound [2Fe-2S] clusters -> FAD + SufBCD with bound [4Fe-4S] cluster  (cytosol)
   Genes: WP_002665621.1 and sufC and WP_002665947.1

95. SUF [4Fe-4S] Transfer
   4 H+ + SufBCD with bound [4Fe-4S] cluster -> [4Fe-4S] iron-sulfur cluster + SufBCD scaffold complex  (cytosol)

96. Iron-sulfur cluster damage (peroxide, spontaneous)
   2 [4Fe-4S] iron-sulfur cluster + 2 H+ + Hydrogen peroxide -> 2 [3Fe-4S] damaged iron-sulfur cluster + 2 Fe3+ + 2 H2O  (cytosol)
   Genes: none (spontaneous)

97. Iron-sulfur cluster repair
   [3Fe-4S] damaged iron-sulfur cluster + Fe2+ -> [4Fe-4S] iron-sulfur cluster  (cytosol)
   Genes: WP_002669464.1

98. SUF Cysteine desulfuration
   L-Cysteine + SufSE sulfur acceptor complex -> L-Alanine + SufSE with bound sulfur  (cytosol)
   Genes: WP_002666203.1 and WP_002669435.1

99. 3-methyl-2-oxobutanoate hydroxymethyltransferase, EC 2.1.2.11
   3-Methyl-2-oxobutanoate + H2O + 5,10-Methylenetetrahydrofolate -> 2-Dehydropantoate + 5,6,7,8-Tetrahydrofolate  (cytosol)
   Genes: WP_002670237.1

100. 2-dehydropantoate 2-reductase, EC 1.1.1.169
   2-Dehydropantoate + H+ + NADPH -> NADP+ + (R)-Pantoate  (cytosol)

101. NAD diphosphatase, EC 3.6.1.9
   H2O + NAD+ -> AMP + 2 H+ + NMN  (cytosol)
   Genes: WP_002667592.1 or WP_002669669.1

102. Nicotinamide-nucleotide adenylyltransferase, EC 2.7.7.18
   ATP + H+ + NMN -> NAD+ + Diphosphate  (cytosol)
   Genes: WP_002667860.1

103. NAD kinase, EC 2.7.1.23
   ATP + NAD+ -> ADP + H+ + NADP+  (cytosol)
   Genes: WP_002665983.1

104. NAD synthase (nh3), EC 6.3.1.5
   ATP + Deamino-NAD+ + Ammonium -> AMP + H+ + NAD+ + Diphosphate  (cytosol)
   Genes: WP_002668997.1 or WP_002669558.1

105. Nicotinamidase, EC 3.5.1.19
   H2O + Nicotinamide -> Nicotinate + Ammonium  (cytosol)
   Genes: WP_002665589.1

106. Thiamine kinase, EC 2.7.1.89
   ATP + Thiamin -> ADP + H+ + Thiamin monophosphate  (cytosol)

107. Thiamine-phosphate kinase, EC 2.7.4.16
   ATP + Thiamin monophosphate -> ADP + Thiamine diphosphate  (cytosol)
   Genes: WP_002669740.1

Genes: WP_002670230.1, WP_002670352.1, WP_002665662.1, WP_002666392.1, WP_002668417.1, WP_002665396.1, WP_002667748.1, WP_002668707.1, WP_002669041.1, WP_002668176.1, WP_002667758.1, WP_002670030.1, panD, WP_002669371.1, WP_002667784.1, WP_002665942.1, WP_002665448.1, WP_002670343.1, CGC50_RS09995, WP_002670019.1, fsa, WP_002669008.1, WP_002668727.1, WP_002668783.1, WP_002670767.1, WP_002670473.1, WP_002666130.1, CGC50_RS06845, WP_002667940.1, WP_002667051.1, gap, WP_002668713.1, WP_002669464.1, WP_002666910.1, WP_002666856.1, WP_002665437.1, WP_002668389.1, WP_040360354.1, WP_002668658.1, WP_002670425.1, WP_040359906.1, WP_002666206.1, WP_002666167.1, WP_002670053.1, WP_002667785.1, WP_002665751.1, WP_002670237.1, WP_002667592.1, WP_002669669.1, WP_002665983.1, WP_002668997.1, WP_002669558.1, WP_002667860.1, WP_002665589.1, WP_002668300.1, WP_040360335.1, WP_002667156.1, pdxH, WP_002667897.1, CGC50_RS04915, WP_002669715.1, WP_002665755.1, WP_002665599.1, WP_002668292.1, hemB, WP_002667595.1, WP_002667608.1, WP_002669212.1, coaD, WP_002665621.1, sufC, WP_002665947.1, WP_002666203.1, WP_002669435.1, WP_002670260.1, WP_040359350.1, WP_002669740.1, WP_002669331.1, WP_002665579.1, CGC50_RS05285, WP_002669197.1

Subsystem: Cofactor and Prosthetic Group Biosynthesis